MapMan bin: Protein homeostasis > ubiquitin-proteasome system > N-degron pathways > Pro/N-degron pathway > GID ubiquitination complex
Species: Eragrostis curvula
Database: MapMan bin assignment (PLAZA 5.0)
Identifier: 19.2.1.3.1
Parent bin: Protein homeostasis > ubiquitin-proteasome system > N-degron pathways > Pro/N-degron pathway
Child terms with annotated genes: Protein homeostasis > ubiquitin-proteasome system > N-degron pathways > Pro/N-degron pathway > GID ubiquitination complex > component RanBPM/GID1 (1); Protein homeostasis > ubiquitin-proteasome system > N-degron pathways > Pro/N-degron pathway > GID ubiquitination complex > ubiquitin ligase component GID2 (2); Protein homeostasis > ubiquitin-proteasome system > N-degron pathways > Pro/N-degron pathway > GID ubiquitination complex > ubiquitin-conjugating component GID3 (2); Protein homeostasis > ubiquitin-proteasome system > N-degron pathways > Pro/N-degron pathway > GID ubiquitination complex > N-recognin component GID4/GID10 (1); Protein homeostasis > ubiquitin-proteasome system > N-degron pathways > Pro/N-degron pathway > GID ubiquitination complex > component GID5 (2); Protein homeostasis > ubiquitin-proteasome system > N-degron pathways > Pro/N-degron pathway > GID ubiquitination complex > deubiquitinase component (GID6/UBP14) (2); Protein homeostasis > ubiquitin-proteasome system > N-degron pathways > Pro/N-degron pathway > GID ubiquitination complex > component GID7 (3); Protein homeostasis > ubiquitin-proteasome system > N-degron pathways > Pro/N-degron pathway > GID ubiquitination complex > component GID8 (1); Protein homeostasis > ubiquitin-proteasome system > N-degron pathways > Pro/N-degron pathway > GID ubiquitination complex > component GID9 (1)

Protein homeostasis > ubiquitin-proteasome system > N-degron pathways > Pro/N-degron pathway > GID ubiquitination complex > component RanBPM/GID1 (1):
EJB05_21282

Protein homeostasis > ubiquitin-proteasome system > N-degron pathways > Pro/N-degron pathway > GID ubiquitination complex > ubiquitin ligase component GID2 (2):
EJB05_07142 EJB05_08145

Protein homeostasis > ubiquitin-proteasome system > N-degron pathways > Pro/N-degron pathway > GID ubiquitination complex > ubiquitin-conjugating component GID3 (2):
EJB05_08012, EJB05_22150

Protein homeostasis > ubiquitin-proteasome system > N-degron pathways > Pro/N-degron pathway > GID ubiquitination complex > N-recognin component GID4/GID10 (1):
EJB05_31627

Protein homeostasis > ubiquitin-proteasome system > N-degron pathways > Pro/N-degron pathway > GID ubiquitination complex > component GID5 (2):
EJB05_26476 EJB05_26478

Protein homeostasis > ubiquitin-proteasome system > N-degron pathways > Pro/N-degron pathway > GID ubiquitination complex > deubiquitinase component (GID6/UBP14) (2):
EJB05_31189, EJB05_31203

Protein homeostasis > ubiquitin-proteasome system > N-degron pathways > Pro/N-degron pathway > GID ubiquitination complex > component GID7 (3):
EJB05_09984, EJB05_17835, EJB05_22072

Protein homeostasis > ubiquitin-proteasome system > N-degron pathways > Pro/N-degron pathway > GID ubiquitination complex > component GID8 (1):
EJB05_07413

Protein homeostasis > ubiquitin-proteasome system > N-degron pathways > Pro/N-degron pathway > GID ubiquitination complex > component GID9 (1):
EJB05_33465
